Galactose metabolism in Momordica charantia

Class: Carbohydrate metabolism. Proteins placed by automatic annotation (unreviewed entries).

Member: UDP-glucose 4-epimerase (EC 5.1.3.2). Genes: LOC111008387 (A0A6J1C8G0), LOC111024364 (A0A6J1DU22), LOC111025338 (A0A6J1DYB7)
  UDP-alpha-D-glucose = UDP-alpha-D-galactose [RHEA:22168]
Other members. Genes: LOC111022958 (A0A6J1DP04)
